MapMan bin: Cytoskeleton organisation > actin and tubulin folding > Prefoldin co-chaperone complex > component PFD3
Species: Brassica napus
Database: MapMan bin assignment (PLAZA 5.0)
Identifier: 20.3.2.3
Parent bin: Cytoskeleton organisation > actin and tubulin folding > Prefoldin co-chaperone complex

Genes assigned to this bin (4):
A09p04850, C07p39920, A06p38330, C09p05230
